Pyruvate metabolism - Haloterrigena salifodinae
KEGG pathway hsal00620
Organism: Haloterrigena salifodinae (Prokaryotes > Archaea > Methanobacteriota > Haloterrigena)
Genes are placed on KEGG's reference pathway by orthology. The organism may not use every step.
Class: Metabolism > Carbohydrate metabolism

## Pyruvate oxidation, pyruvate => acetyl-CoA (module M00307, complete in this genome)
1) Pyruvate + Thiamin diphosphate => 2-(alpha-Hydroxyethyl)thiamine diphosphate. Pyruvate + Thiamin diphosphate <=> 2-(alpha-Hydroxyethyl)thiamine diphosphate + CO2 (R00014, EC 1.2.4.1). Catalysed by pyruvate dehydrogenase E1 component subunit alpha: pdhA (JMJ58_10345), pdhA (JMJ58_13375); pyruvate dehydrogenase E1 component subunit beta: JMJ58_10350.
2) 2-(alpha-Hydroxyethyl)thiamine diphosphate + Enzyme N6-(lipoyl)lysine <=> [Dihydrolipoyllysine-residue acetyltransferase] S-acetyldihydrolipoyllysine + Thiamin diphosphate (R03270, EC 1.2.4.1). Catalysed by pyruvate dehydrogenase E1 component subunit alpha: pdhA; pyruvate dehydrogenase E1 component subunit beta: JMJ58_10350.
3) [Dihydrolipoyllysine-residue acetyltransferase] S-acetyldihydrolipoyllysine <=> Acetyl-CoA + Enzyme N6-(dihydrolipoyl)lysine. Acetyl-CoA + Enzyme N6-(dihydrolipoyl)lysine <=> CoA + [Dihydrolipoyllysine-residue acetyltransferase] S-acetyldihydrolipoyllysine (R02569, EC 2.3.1.12). Catalysed by pyruvate dehydrogenase E2 component (dihydrolipoyllysine-residue acetyltransferase): JMJ58_10355.
  Alternative to steps 1-3: Pyruvate => Acetyl-CoA. Pyruvate + CoA + NAD+ <=> Acetyl-CoA + CO2 + NADH + H+ (R00209, EC 1.2.1.104). Catalysed by pyruvate dehydrogenase E1 component subunit alpha: pdhA; pyruvate dehydrogenase E1 component subunit beta: JMJ58_10350; dihydrolipoyl dehydrogenase: lpdA (JMJ58_10360); pyruvate dehydrogenase E2 component (dihydrolipoyllysine-residue acetyltransferase): JMJ58_10355. Alternatively: 2 Reduced ferredoxin + Acetyl-CoA + CO2 + 2 H+ <=> 2 Oxidized ferredoxin + Pyruvate + CoA (R01196, EC 1.2.7.1, 1.2.7.11). Catalysed by pyruvate ferredoxin oxidoreductase alpha subunit: JMJ58_01470; pyruvate ferredoxin oxidoreductase beta subunit: JMJ58_01465; 2-oxoglutarate/2-oxoacid ferredoxin oxidoreductase subunit alpha: JMJ58_19020; 2-oxoglutarate/2-oxoacid ferredoxin oxidoreductase subunit beta: JMJ58_19025.
4) Enzyme N6-(dihydrolipoyl)lysine <=> Enzyme N6-(lipoyl)lysine. Enzyme N6-(dihydrolipoyl)lysine + NAD+ <=> Enzyme N6-(lipoyl)lysine + NADH + H+ (R07618, EC 1.8.1.4). Catalysed by dihydrolipoyl dehydrogenase: lpdA.

## CAM (Crassulacean acid metabolism), dark (module M00168, complete in this genome)
1) Phosphoenolpyruvate + CO2 => Oxaloacetate. Orthophosphate + Oxaloacetate <=> H2O + Phosphoenolpyruvate + CO2 (R00345, EC 4.1.1.31). Catalysed by phosphoenolpyruvate carboxylase: ppc (JMJ58_16370), ppc (JMJ58_23110).
2) Oxaloacetate <=> (S)-Malate. (S)-Malate + NAD+ <=> Oxaloacetate + NADH + H+ (R00342, EC 1.1.1.37). Catalysed by malate dehydrogenase: JMJ58_09640.

## Further reactions
  (S)-Malate <=> Pyruvate + CO2. (S)-Malate + NADP+ <=> Pyruvate + CO2 + NADPH + H+ (R00216, EC 1.1.1.40). Catalysed by malate dehydrogenase (oxaloacetate-decarboxylating)(NADP+): JMJ58_16490, JMJ58_18265.
  Pyruvate <=> Phosphoenolpyruvate. ATP + Pyruvate + H2O <=> AMP + Phosphoenolpyruvate + Orthophosphate (R00199, EC 2.7.9.2). Catalysed by pyruvate, water dikinase: ppsA (JMJ58_04900), ppsA (JMJ58_22980).
  Phosphoenolpyruvate => Pyruvate. ATP + Pyruvate <=> ADP + Phosphoenolpyruvate (R00200, EC 2.7.1.40). Catalysed by pyruvate kinase: pyk (JMJ58_04755).
  Acetyl phosphate => Acetate. Acetyl phosphate + H2O <=> Acetate + Orthophosphate (R00317, EC 3.6.1.7). Catalysed by acylphosphatase: JMJ58_16605.
  Acetate <=> Acetyl-CoA. ATP + Acetate + CoA <=> ADP + Acetyl-CoA + Orthophosphate (R00229, EC 6.2.1.13). Catalysed by acetate---CoA ligase (ADP-forming): JMJ58_00415.
  Acetate <=> Acetyl adenylate. ATP + Acetate <=> Diphosphate + Acetyl adenylate (R00316, EC 6.2.1.1). Catalysed by acetyl-CoA synthetase: JMJ58_02115, acs (JMJ58_03245), acs (JMJ58_04055), acs (JMJ58_04065), JMJ58_09295, JMJ58_19635.
  Acetyl adenylate <=> Acetyl-CoA. Acetyl adenylate + CoA <=> AMP + Acetyl-CoA (R00236, EC 6.2.1.1). Catalysed by acetyl-CoA synthetase: JMJ58_02115, acs, JMJ58_09295, JMJ58_19635.
  Acetyl-CoA => Acetoacetyl-CoA. 2 Acetyl-CoA <=> CoA + Acetoacetyl-CoA (R00238, EC 2.3.1.9). Catalysed by acetyl-CoA C-acetyltransferase: JMJ58_00015, JMJ58_02410, JMJ58_04475, JMJ58_15280, JMJ58_17670, JMJ58_19750, JMJ58_22090.
  Acetyl-CoA => Malonyl-CoA. ATP + Acetyl-CoA + HCO3- <=> ADP + Orthophosphate + Malonyl-CoA (R00742, EC 6.4.1.2). Catalysed by acetyl-CoA/propionyl-CoA/long-chain acyl-CoA carboxylase, biotin carboxylase, biotin carboxyl carrier protein: JMJ58_20820.
  Acetyl-CoA => alpha-Isopropylmalate. alpha-Isopropylmalate + CoA <=> Acetyl-CoA + 3-Methyl-2-oxobutanoic acid + H2O (R01213, EC 2.3.3.13). Catalysed by 2-isopropylmalate synthase: JMJ58_14610.
  (R)-Lactate => Pyruvate. (R)-Lactate + 2 Ferricytochrome c <=> Pyruvate + 2 Ferrocytochrome c + 2 H+ (R00197, EC 1.1.2.4). Catalysed by D-lactate dehydrogenase (cytochrome): JMJ58_19080.
  Oxaloacetate <=> Phosphoenolpyruvate. ATP + Oxaloacetate <=> ADP + Phosphoenolpyruvate + CO2 (R00341, EC 4.1.1.49). Catalysed by phosphoenolpyruvate carboxykinase (ATP): JMJ58_01145.
  Phosphoenolpyruvate => Pyruvate. Nucleoside triphosphate + Pyruvate <=> NDP + Phosphoenolpyruvate (R02320, EC 2.7.1.40). Catalysed by pyruvate kinase: pyk.
  (S)-Malate <=> Fumarate. (S)-Malate <=> Fumarate + H2O (R01082, EC 4.2.1.2). Catalysed by fumarate hydratase, class II: JMJ58_20385.
  (S)-Lactate => Acetate. (S)-Lactate + Oxygen <=> Acetate + CO2 + H2O (R00319, EC 1.13.12.4). Catalysed by lactate 2-monooxygenase: JMJ58_13915.
  Acetaldehyde <=> Acetate. Acetaldehyde + NAD+ + H2O <=> Acetate + NADH + H+ (R00710, EC 1.2.1.3). Catalysed by aldehyde dehydrogenase (NAD+): JMJ58_02655, JMJ58_06495, JMJ58_06645, JMJ58_07395, JMJ58_12745, JMJ58_21465, JMJ58_23910.
  Ethanol <=> Acetaldehyde. Ethanol + NAD+ <=> Acetaldehyde + NADH + H+ (R00754, EC 1.1.1.1). Catalysed by alcohol dehydrogenase: JMJ58_08280, JMJ58_14105, JMJ58_17070.
  (R)-S-Lactoylglutathione => (R)-Lactate. (R)-S-Lactoylglutathione + H2O <=> Glutathione + (R)-Lactate (R01736, EC 3.1.2.6). Catalysed by hydroxyacylglutathione hydrolase: JMJ58_12650, JMJ58_16270.
  (R)-S-Lactoylglutathione <=> Methylglyoxal. (R)-S-Lactoylglutathione <=> Glutathione + Methylglyoxal (R02530, EC 4.4.1.5). Catalysed by lactoylglutathione lyase: JMJ58_16680, JMJ58_24085.
  Ethanol <=> Acetaldehyde. Ethanol + 2 Ferricytochrome c <=> 2 Ferrocytochrome c + Acetaldehyde + 2 H+ (R05198, EC 1.1.2.8). Catalysed by alcohol dehydrogenase (cytochrome c): JMJ58_05725.

## Modules complete in this genome
  CAM (Crassulacean acid metabolism), dark (M00168)
  Pyruvate oxidation, pyruvate => acetyl-CoA (M00307)
